RNA processing > mRNA silencing > miRNA pathway > DCL1-HYL1 miRNA biogenesis complex
Solanum tuberosum, MapMan bin assignment (PLAZA 5.0)

Identifier: 16.9.2.1
Parent bin: RNA processing > mRNA silencing > miRNA pathway
Child terms with annotated genes: RNA processing > mRNA silencing > miRNA pathway > DCL1-HYL1 miRNA biogenesis complex > endoribonuclease component DCL1 (1); RNA processing > mRNA silencing > miRNA pathway > DCL1-HYL1 miRNA biogenesis complex > component HYL1 (1)

RNA processing > mRNA silencing > miRNA pathway > DCL1-HYL1 miRNA biogenesis complex > endoribonuclease component DCL1 (1):
LOC102597432

RNA processing > mRNA silencing > miRNA pathway > DCL1-HYL1 miRNA biogenesis complex > component HYL1 (1):
- LOC102603097 (double-stranded RNA-binding protein 1-like)
